Carbohydrate-active enzymes of one genome, by CAZy family (locus or protein name [GenBank protein]).
Glycoside Hydrolases (GH) in 43 proteins; GlycosylTransferases (GT) in 39 proteins; Carbohydrate Esterases (CE) in 4 proteins; Carbohydrate-Binding Modules (CBM) in 8 proteins

GH1 (2): NCTC11113_01185 (AscB) [VEC71364.1]; NCTC11113_00968 (BglA) [VEC70952.1]
GH2 (3): NCTC11113_00749 (EbgA) [VEC70532.1]; NCTC11113_02321 (UidA) [VEC72966.1]; NCTC11113_03718 (LacZ) [VEC74293.1]
GH3 (2): NCTC11113_01738 (BglX) [VEC72412.1]; NCTC11113_02904 (NagZ) [VEC73517.1]
GH4 (4): NCTC11113_02196 (Celf_1) (fragment) [VEC72849.1]; NCTC11113_00021 (AglB) [VEC68154.1]; NCTC11113_02197 (Celf_2) (fragment) [VEC72850.1]; NCTC11113_04408 (MelA) [VEC74950.1]
GH8 (1): NCTC11113_00272 (YhjM) [VEC69638.1]
GH13 (4): NCTC11113_01994 (AmyA) [VEC72655.1]; NCTC11113_04276 (TreC) [VEC74824.1]; NCTC11113_00222 (MalS) [VEC69554.1]; NCTC11113_02636 (GtfA) [VEC73269.1]
GH23 (4): NCTC11113_01315 (MltF) [VEC71594.1]; NCTC11113_04093 (SlT) [VEC74647.1]; NCTC11113_02835 (EmtA) [VEC73449.1]; NCTC11113_00898 (MltC) [VEC70815.1]
GH23+CBM50+CBM50 (1): NCTC11113_03864 (MltD) [VEC74434.1]
GH24 (2): NCTC11113_02392 [VEC73034.1]; NCTC11113_02724 (YdfQ) [VEC73353.1]
GH25 (1): NCTC11113_01776 (YegX) [VEC72453.1]
GH31 (2): NCTC11113_04676 (Yici_2) [VEC75193.1]; NCTC11113_00136 (Yici_1) [VEC68372.1]
GH37 (2): NCTC11113_00292 (TreF) [VEC69677.1]; NCTC11113_02826 (TreA) [VEC73440.1]
GH63 (1): NCTC11113_00745 (YgjK) [VEC70524.1]
GH65 (1): NCTC11113_02628 (KojP) [VEC73261.1]
GH73 (1): NCTC11113_02937 (FlgJ) [VEC73548.1]
GH77 (1): NCTC11113_00418 (MalQ) [VEC69905.1]
GH102 (1): NCTC11113_01078 (MltA) [VEC71161.1]
GH103 (1): NCTC11113_01200 (MltB) [VEC71394.1]
GH127 (1): NCTC11113_00206 (Ybl149) [VEC68510.1]
GH186 (2): NCTC11113_02969 (MdoG) [VEC73580.1]; NCTC11113_02557 (MdoD) [VEC73195.1]
GHnc (3): NCTC11113_01029 [VEC71072.1]; NCTC11113_00223 (BaX) [VEC69556.1]; NCTC11113_02918 (YceG) [VEC73531.1]
GT2 (9): NCTC11113_01844 (fragment) [VEC72514.1]; NCTC11113_01826 (WcaE) [VEC72497.1]; NCTC11113_01822 (WcaA) [VEC72493.1]; NCTC11113_03704 (IcaA) [VEC74279.1]; NCTC11113_00177 (Hyad_1) [VEC68449.1]; NCTC11113_00270 (BcsA) [VEC69634.1]; NCTC11113_02968 (ModH) [VEC73579.1]; NCTC11113_01615 (YfbF) [VEC72169.1]; NCTC11113_01845 (WbvB) (fragment) [VEC72515.1]
GT4 (6): NCTC11113_01837 (WcaL) [VEC72508.1]; NCTC11113_00164 (RfaG) [VEC68423.1]; NCTC11113_00169 (RfaK) [VEC68433.1]; NCTC11113_01831 (Wcai_1) [VEC72502.1]; NCTC11113_01824 (WcaC) [VEC72495.1]; NCTC11113_01850 (Wcai_2) [VEC72520.1]
GT5 (1): NCTC11113_00400 (GlgA) [VEC69868.1]
GT8 (2): NCTC11113_00166 (RfaI) [VEC68427.1]; NCTC11113_00168 (RfaJ) [VEC68431.1]
GT9 (3): NCTC11113_00171 (RfaC) [VEC68437.1]; NCTC11113_00163 (WaaQ) [VEC68421.1]; NCTC11113_00172 (RfaF) [VEC68439.1]
GT19 (1): NCTC11113_03895 (LpxB) [VEC74458.1]
GT20 (1): NCTC11113_02027 (OtsA) [VEC72685.1]
GT26 (1): NCTC11113_04773 (RffM) [VEC75275.1]
GT28 (1): NCTC11113_03987 (MurG) [VEC74547.1]
GT30 (1): NCTC11113_00161 (KdtA) [VEC68419.1]
GT35 (2): NCTC11113_00417 (MalP) [VEC69903.1]; NCTC11113_00401 (GlgP) [VEC69870.1]
GT51 (4): NCTC11113_03928 (MrcB) [VEC74490.1]; NCTC11113_01361 (PbpC) [VEC71677.1]; NCTC11113_00442 (MrcA) [VEC69954.1]; NCTC11113_00616 (MtgA) [VEC70283.1]
GT56 (1): NCTC11113_04775 (RffT) [VEC75277.1]
GT83 (1): NCTC11113_01612 (ArnT) [VEC72163.1]
GT107+GT107 (1): NCTC11113_00888 (Kpsc_2) (fragment) [VEC70797.1]
GT119 (2): NCTC11113_03444 (MrdB) [VEC74029.1]; NCTC11113_03988 (FtsW) [VEC74548.1]
GT120 (1): NCTC11113_04774 (WecF) [VEC75276.1]
GT121 (1): NCTC11113_00170 (RfaL) [VEC68435.1]
CE8 (1): NCTC11113_03294 (YbhC) [VEC73894.1]
CE9 (2): NCTC11113_03394 (NagA) [VEC73987.1]; NCTC11113_00690 (AgaA) [VEC70418.1]
CE11 (1): NCTC11113_03981 (LpxC) [VEC74541.1]
CBM34+GH13 (1): NCTC11113_03669 (MalZ) [VEC74244.1]
CBM48+GH13 (2): NCTC11113_00397 (GlgB) [VEC69862.1]; NCTC11113_00398 (GlgX) [VEC69864.1]
CBM50 (4): NCTC11113_01241 (YgaU) [VEC71463.1]; NCTC11113_02065 (LytM) [VEC72722.1]; NCTC11113_01004 (YgeR) [VEC71025.1]; NCTC11113_01156 (NlpD) [VEC71307.1]

Name of this entry: Escherichia coli NCTC11113.